A KEGG organism pathway
Organism: Halobacillus naozhouensis (Prokaryotes > Bacteria > Bacilli > Halobacillus)
The steps and any description are KEGG's general ones. This genome's genes are matched to them by orthology.

Reactions
* (R)-2-Methylmalate <=> 2-Methylmaleate. (R)-2-Methylmalate <=> 2-Methylmaleate + H2O (R03896, EC 4.2.1.35). Catalysed by 3-isopropylmalate/(R)-2-methylmalate dehydratase large subunit: leuC (P9989_08015).
* 2-Methylmaleate <=> D-erythro-3-Methylmalate. 2-Methylmaleate + H2O <=> D-erythro-3-Methylmalate (R03898, EC 4.2.1.35). Catalysed by 3-isopropylmalate/(R)-2-methylmalate dehydratase large subunit: leuC.
* D-erythro-3-Methylmalate <=> 2-Oxobutanoate. 2-Oxobutanoate + CO2 + NADH + H+ <=> D-erythro-3-Methylmalate + NAD+ (R00994, EC 1.1.1.85). Catalysed by 3-isopropylmalate dehydrogenase: leuB (P9989_08010).
* Pyruvate => (S)-2-Acetolactate. (S)-2-Acetolactate + CO2 <=> 2 Pyruvate (R00226, EC 2.2.1.6). Catalysed by acetolactate synthase I/II/III large subunit: ilvB (P9989_07990), P9989_12285; acetolactate synthase I/III small subunit: ilvN (P9989_07995).
* Itaconate <=> Itaconyl-CoA. ATP + Itaconate + CoA <=> ADP + Orthophosphate + Itaconyl-CoA (R02404, EC 6.2.1.5). Catalysed by succinyl-CoA synthetase alpha subunit: sucD (P9989_10340); succinyl-CoA synthetase beta subunit: sucC (P9989_10335).
* Itaconyl-CoA <=> Itaconate. Succinyl-CoA + Itaconate <=> Succinate + Itaconyl-CoA (R02407, EC 2.8.3.-). Catalysed by itaconate CoA-transferase: P9989_10920.
* (3S)-Citramalyl-CoA <=> Itaconyl-CoA. (3S)-Citramalyl-CoA <=> Itaconyl-CoA + H2O (R02491, EC 4.2.1.56). Catalysed by itaconyl-CoA hydratase: P9989_10925.
* (S)-2-Methylmalate <=> (3S)-Citramalyl-CoA. Succinyl-CoA + (S)-2-Methylmalate <=> Succinate + (3S)-Citramalyl-CoA (R03154, EC 2.8.3.22). Catalysed by itaconate CoA-transferase: P9989_10920.

This pathway is C5-Branched dibasic acid metabolism - Halobacillus naozhouensis.
KEGG pathway hnz00660
Class: Metabolism > Carbohydrate metabolism
